Organism: Elstera cyanobacteriorum. Proteins placed by automatic annotation (unreviewed entries).

Sub-pathway: malonyl-CoA from acetyl-CoA
Step 1 of 1: biotin carboxylase (EC 6.3.4.14). Genes: accC (CHR90_18680, A0A255XJ77)
  N(6)-biotinyl-L-lysyl-[protein] + hydrogencarbonate + ATP = N(6)-carboxybiotinyl-L-lysyl-[protein] + ADP + phosphate + H(+) [RHEA:13501]
Step 1 of 1: acetyl-CoA carboxytransferase (EC 2.1.3.15). Genes: accD (CHR90_15350, A0A255XK79), accA (CHR90_13095, A0A255XNE9)
  N(6)-carboxybiotinyl-L-lysyl-[protein] + acetyl-CoA = N(6)-biotinyl-L-lysyl-[protein] + malonyl-CoA [RHEA:54728]

Pathway: malonyl-CoA biosynthesis (lipid metabolism) in Elstera cyanobacteriorum.
